Organism: Homo sapiens
Evidence: text mining, prediction, high-throughput screens or automatic expansion of pathway diagrams; not curated as such by hand

Text-mined or predicted regulation:
- Transcription factors without a cited paper, each regulates transcription of [this gene product]: BHLHE22, MEF2B, SMAD5 [ReMap, DoRothEA confidence D]; ESR1, ETS1, GATA2 [PAZAR, DoRothEA confidence D]; RARA [JASPAR, ReMap, DoRothEA confidence C]

Target: FERMT3
Identifier: Q86UX7
Protein name: Fermitin family homolog 3